RNA polymerase in Raineyella fluvialis CBA3103

Genome GCF_009646095.1 (Actinomycetota); 7 of 16 orthologous groups present.

- RpoA, DNA-directed RNA polymerase, alpha subunit/40 kD subunit (COG0202): Rai3103_RS02350 (WP_153571242.1, 340 aa)
- RpoB, DNA-directed RNA polymerase, beta subunit/140 kD subunit (COG0085): Rai3103_RS02660 (WP_153571291.1, 1164 aa)
- RpoC, DNA-directed RNA polymerase, beta' subunit/160 kD subunit (COG0086): Rai3103_RS02655 (WP_153571290.1, 1285 aa)
- RpoD, DNA-directed RNA polymerase, sigma subunit (sigma70/sigma32) (COG0568): Rai3103_RS12650 (WP_153572898.1, 249 aa), Rai3103_RS15405 (WP_228488981.1, 437 aa)
- RpoE, DNA-directed RNA polymerase specialized sigma subunit, sigma24 family (COG1595): Rai3103_RS06210 (WP_153571854.1, 184 aa), Rai3103_RS10760 (WP_153572609.1, 167 aa), Rai3103_RS13125 (WP_194793139.1, 229 aa)
- RpoZ, DNA-directed RNA polymerase, subunit K/omega (COG1758): Rai3103_RS13735 (WP_228489350.1, 139 aa)
- FliA, DNA-directed RNA polymerase specialized sigma subunit (COG1191): Rai3103_RS14240 (WP_153573126.1, 277 aa)
Not found in this genome: RpoE (COG3343), RpoEps (COG5503), RpoF (COG1460), RpoN (COG1508), RPB5 (COG2012), RPB7 (COG1095), RPB9 (COG1594), RPB11 (COG1761), RPC10 (COG1996)
